BBSome-mediated cargo-targeting to cilium

Organism: Danio rerio
Source: Reactome R-DRE-5620922; GO: cilium assembly (GO:0060271)

Inferred computationally, by protein orthology, from the curated human pathway; names of forms and residue numbers follow that pathway's proteins.

References, PMID: 20603001, 22072986, 15231740, 19575670, 19081074, 22139371, 24296415, 17574030

Part of: Cargo trafficking to the periciliary membrane

Steps, following the curated links (steps without a link are placed after those that make their inputs):

Step 1: ARL6:GTP and the BBSome bind ciliary cargo
Equation: BBSome [cytosol] + ARL6:GTP [plasma membrane] + BBSome ciliary cargo [plasma membrane] → ARL6:GTP:BBSome:ciliary cargo [plasma membrane]
Where:
  BBSome = complex of BBIP1, Ghost homologue of BBS9, Ghost homologue of TTC8, BBS4, BBS7, BBS1, BBS2, BBS5
  ARL6:GTP = complex of ARL6, GTP
  BBSome ciliary cargo = any of SSTR3 (sstr3a), SMO, MCHR1
  ARL6:GTP:BBSome:ciliary cargo = complex of BBSome, ARL6:GTP, BBSome ciliary cargo
References, PMID: 15314642, 20603001, 22072986, 25443296, 22389062, 19575670, 22139371, 24296415, 15258860
Next: step 2

Step 2: ARL6:GTP and the BBSome target cargo to the primary cilium
Equation: ARL6:GTP:BBSome:ciliary cargo [plasma membrane] → ARL6:GTP:BBSome:ciliary cargo [ciliary membrane]
Negative regulators: LZTFL1 oligomer:BBSome [cytosol]
Where:
  LZTFL1 oligomer:BBSome = complex of BBSome, LZTFL1 oligomer
  LZTFL1 oligomer = complex of 2 LZTFL1
References, PMID: 20603001, 22072986, 19575670, 22139371, 24296415

Step 3: BBSome binds RAB3IP
Equation: BBSome [cytosol] + RAB3IP [cytosol] → RAB3IP:BBSome [ciliary basal body]
Where:
  RAB3IP:BBSome = complex of BBSome, RAB3IP
References, PMID: 21427764, 23351793, 19081074, 11252952, 24296415, 17574030

Step 4: LZTFL1 binds the BBSome and prevents its traffic to the cilium
Equation: BBSome + LZTFL1 oligomer → LZTFL1 oligomer:BBSome
Takes place in: cytosol
References, PMID: 20233871, 22072986, 25446516

Participating genes (12): A0A2R8QJ79, arl6, bbip1, bbs1, bbs2, bbs4, bbs5, bbs7, lztfl1, rab3ip, smo, sstr3a